EMBL GEMs Flavobacterium johnsoniae UW101 UW101 ATCC 17061: Lipids
Organism: Flavobacterium johnsoniae UW101 UW101 ATCC 17061
7 reactions and 7 genes.
The model file names no subsystems; reactions are grouped by the subsystem or pathway that their identifiers have in BiGG, VMH, KEGG or MetaCyc, so a group may be only a fragment of its pathway.

reaction | equation | compartment | EC | gene rule | PMID
Acetyl CoA C acyltransferase  decanoyl CoA | Acetyl-CoA + Decanoyl CoA <-> 3-Oxododecanoyl-CoA + Coenzyme A | cytosol | 2.3.1.16 | FJOH_RS24555 [WP_012026720_1] | -
Acetyl CoA C acyltransferase  dodecanoyl CoA | Acetyl-CoA + Dodecanoyl CoA n C120CoA <-> 3-Oxotetradecanoyl-CoA + Coenzyme A | cytosol | - | FJOH_RS24555 [WP_012026720_1] | -
Acyl CoA dehydrogenase  2 methylbutnoyl CoA | O2 + 2 2-Methylbutanoyl-CoA -> 2 H2O + 2 Trans-2-Methylbut-2-enoyl-CoA | cytosol | 1.3.99.2 | FJOH_RS10035 [WP_012024007_1] or FJOH_RS24560 [WP_012026721_1] | -
Acyl CoA dehydrogenase  decanoyl CoA | Nicotinamide adenine dinucleotide + Decanoyl CoA <-> Trans-Dec-2-enoyl-CoA + H+ + Nicotinamide adenine dinucleotide - reduced | cytosol | 1.1.1, 1.3.99.3 | FJOH_RS02370 [WP_012022547_1] | -
Acyl CoA dehydrogenase  dodecanoyl CoA | Nicotinamide adenine dinucleotide + Dodecanoyl CoA n C120CoA <-> H+ + Nicotinamide adenine dinucleotide - reduced + Trans Dodec 2 enoyl CoA | cytosol | - | FJOH_RS02370 [WP_012022547_1] | -
3 hydroxyacyl CoA dehydrogenase | Nicotinamide adenine dinucleotide + 3-Hydroxy-2-methylpropanoate -> H+ + Nicotinamide adenine dinucleotide - reduced + S Methylmalonate semialdehyde | cytosol | - | FJOH_RS24545 [WP_012026718_1] | -
B-ketoacyl synthetase (n-C14:0) | Acetyl-CoA + 17 H+ + 6 Malonyl-CoA + 12 Nicotinamide adenine dinucleotide phosphate - reduced -> 6 CO2 + 7 Coenzyme A + 5 H2O + 12 Nicotinamide adenine dinucleotide phosphate + Tetradecanoate (n-C14:0) | cytosol | 2.3.1.41 | FJOH_RS03390 [WP_012022736_1] and fabF [WP_044047537_1] | -